RNA processing > RNA modification > tRNA methylation > TRM6-TRM61 tRNA adenosine-methyltransferase complex
Brassica oleracea, MapMan bin assignment (PLAZA 5.0)

Identifier: 16.5.7.1
Parent bin: RNA processing > RNA modification > tRNA methylation
Child terms with annotated genes: RNA processing > RNA modification > tRNA methylation > TRM6-TRM61 tRNA adenosine-methyltransferase complex > component TRM61 (2); RNA processing > RNA modification > tRNA methylation > TRM6-TRM61 tRNA adenosine-methyltransferase complex > component TRM6 (3)

RNA processing > RNA modification > tRNA methylation > TRM6-TRM61 tRNA adenosine-methyltransferase complex > component TRM61 (2):
- BolC9t59091H
- BolC3t15610H

RNA processing > RNA modification > tRNA methylation > TRM6-TRM61 tRNA adenosine-methyltransferase complex > component TRM6 (3):
- BolC4t28677H
- BolC9t55805H
- BolC3t15374H
